Phosphatidylethanolamine biosynthesis in Rhodoferax fermentans

Class: Phospholipid metabolism. Proteins placed by automatic annotation (unreviewed entries).

Sub-pathway: phosphatidylethanolamine from CDP-diacylglycerol
Step 2 of 2: phosphatidylserine decarboxylase (EC 4.1.1.65). Genes: psd (RF819_08365, A0A1T1ARK5)
  a 1,2-diacyl-sn-glycero-3-phospho-L-serine + H(+) = a 1,2-diacyl-sn-glycero-3-phosphoethanolamine + CO2 [RHEA:20828]
